Organism: Fenollaria massiliensis C0061C2, genome GCF_023347705.1 (Clostridia); 1 of 6 orthologous groups of one pathway present.

- GltD, NADPH-dependent glutamate synthase small chain (COG0493; EC 1.4.1.13): M1R53_RS03955 (WP_249243154.1, 457 aa)
  2 L-glutamate + NADP(+) = L-glutamine + 2-oxoglutarate + NADPH + H(+)
Not found in this genome: GdhA (COG0334), GlnA (COG0174), GltB1 (COG0067), GltB2 (COG0069), GltB3 (COG0070)

Pathway or system: Glutamine biosynthesis.
